Aromatic Compounds Degradation, B Ketoadipate pathway in Bacillus boroniphilus JCM 21738
Subsystem of EMBL GEMs Bacillus boroniphilus JCM 21738, a genome-scale metabolic model of Bacillus boroniphilus JCM 21738. It holds 3 reactions.
The model file names no subsystems; reactions are grouped by the subsystem or pathway that their identifiers have in BiGG, VMH, KEGG or MetaCyc, so a group may be only a fragment of its pathway.

- Succinyl-CoA + 3-Oxoadipate => 3-Oxoadipyl-CoA + Succinate in the cytosol. 3-oxoadipate CoA-transferase (EC 2.8.3.6), no gene assigned.
- H+ + NADH + O2 + Benzoate => NAD+ + Cis-1,2-Dihydroxycyclohexa-3,5-diene-1-carboxylate in the cytosol. Benzoate 1,2-dioxygenase (EC 1.14.12.10), no gene assigned.
- NAD+ + Cis-1,2-Dihydroxycyclohexa-3,5-diene-1-carboxylate => CO2 + NADH + Catechol in the cytosol. 1,2-dihydrodihydroxybenzoate dehydrogenase (EC 1.3.1.25), no gene assigned.